One subsystem of AGORA2 Staphylococcus epidermidis NIHLM039, a genome-scale metabolic model of Staphylococcus epidermidis NIHLM039, version 2.01: 4 reactions and 6 genes.

1. Retinol Dehydrogenase (All-Trans), EC 1.1.1.1, 1.1.1.105
   NAD+ + All-trans-Retinol <=> H+ + NADH + All-trans-Retinal  (cytosol)
   Genes: HMPREF9985_RS04540 or WP_001832329.1 or HMPREF9985_RS05125

2. Retinol Isomerase (11-Cis), EC 5.2.1.7
   All-trans-Retinol <=> 11-cis-retinol  (cytosol)
   Genes: tpiA

3. Long-Chain-Alcohol O-Fatty-Acyltransferase, EC 2.3.1.75, 2.3.1.76, 2.3.1.135
   Palmitoyl-CoA (n-C16:0CoA) + 11-cis-retinol <=> 11-Cis-Retinyl-Palmitate + CoA  (cytosol)
   Genes: WP_002470593.1 or HMPREF9985_RS04460

4. Acyl-CoA:retinol O-acyltransferase
   Acyl coenzyme A + All-trans-Retinol <=> Retinyl Ester + CoA + H+  (cytosol)
   Genes: HMPREF9985_RS04460 or WP_002470593.1

Genes: WP_002470593.1, HMPREF9985_RS04460, HMPREF9985_RS04540, WP_001832329.1, HMPREF9985_RS05125, tpiA

Subsystem: Vitamin A metabolism